Organism: Oryza sativa ssp. japonica
Source: MapMan bin assignment (PLAZA 5.0)

Glycerol-3-phosphate acyltransferase (1):
- LOC4349502 (glycerol-3-phosphate acyltransferase, chloroplastic)

Lysophosphatidate acyltransferase (1):
LOC4349006

MapMan bin: Lipid metabolism > glycerolipid biosynthesis > phosphatidate > plastidial phosphatidate biosynthesis
Identifier: 5.2.1.1
Parent bin: Lipid metabolism > glycerolipid biosynthesis > phosphatidate
Child terms with annotated genes: Lipid metabolism > glycerolipid biosynthesis > phosphatidate > plastidial phosphatidate biosynthesis > glycerol-3-phosphate acyltransferase (ATS1) (1); Lipid metabolism > glycerolipid biosynthesis > phosphatidate > plastidial phosphatidate biosynthesis > lysophosphatidate acyltransferase (ATS2) (1)
